Organism: Rosa chinensis. Proteins placed by automatic annotation (unreviewed entries).

Sub-pathway: malonyl-CoA from acetyl-CoA
Step 1 of 1: biotin carboxylase (EC 6.3.4.14). Genes: RchiOBHm_Chr4g0397731 (A0A2P6QS43)
  N(6)-biotinyl-L-lysyl-[protein] + hydrogencarbonate + ATP = N(6)-carboxybiotinyl-L-lysyl-[protein] + ADP + phosphate + H(+) [RHEA:13501]
Step 1 of 1: biotin carboxylase (EC 6.3.4.14); acetyl-CoA carboxylase (EC 6.4.1.2). Genes: RchiOBHm_Chr7g0239931 (A0A2P6PHV4)
  N(6)-biotinyl-L-lysyl-[protein] + hydrogencarbonate + ATP = N(6)-carboxybiotinyl-L-lysyl-[protein] + ADP + phosphate + H(+) [RHEA:13501]
  hydrogencarbonate + acetyl-CoA + ATP = malonyl-CoA + ADP + phosphate + H(+) [RHEA:11308]
Step 1 of 1: acetyl-CoA carboxytransferase (EC 2.1.3.15). Genes: accD (RchiOBHm_CPg0502101, A0A2P6P1A4), RchiOBHm_Chr3g0463941 (A0A2P6R9A8), RchiOBHm_Chr1g0354001 (A0A2P6SH08)
  N(6)-carboxybiotinyl-L-lysyl-[protein] + acetyl-CoA = N(6)-biotinyl-L-lysyl-[protein] + malonyl-CoA [RHEA:54728]

Pathway: malonyl-CoA biosynthesis (lipid metabolism) in Rosa chinensis.
